Organism: Candidatus Peregrinibacteria bacterium, genome GCA_016699145.1 (Other_Bacteria); 13 of 20 orthologous groups of one pathway present.

- PurF, Glutamine phosphoribosylpyrophosphate amidotransferase (COG0034; EC 2.4.2.14): IPG41_07085 (QQR54909.1, 493 aa)
  5-phospho-beta-D-ribosylamine + L-glutamate + diphosphate = 5-phospho-alpha-D-ribose 1-diphosphate + L-glutamine + H2O
- PurD, Phosphoribosylamine-glycine ligase (COG0151; EC 6.3.4.13): IPG41_07080 (QQR54908.1, 440 aa)
  5-phospho-beta-D-ribosylamine + glycine + ATP = N(1)-(5-phospho-beta-D-ribosyl)glycinamide + ADP + phosphate + H(+)
- PurN, Folate-dependent phosphoribosylglycinamide formyltransferase (COG0299; EC 2.1.2.2): IPG41_05965 (QQR54703.1, 205 aa)
  N(1)-(5-phospho-beta-D-ribosyl)glycinamide + (6R)-10-formyltetrahydrofolate = N(2)-formyl-N(1)-(5-phospho-beta-D-ribosyl)glycinamide + (6S)-5,6,7,8-tetrahydrofolate + H(+)
- PurL2, Phosphoribosylformylglycinamidine (FGAM) synthase, glutamine amidotransferase domain (COG0047; EC 6.3.5.3): IPG41_05500 (QQR54616.1, 430 aa)
  N(2)-formyl-N(1)-(5-phospho-beta-D-ribosyl)glycinamide + L-glutamine + ATP + H2O = 2-formamido-N(1)-(5-O-phospho-beta-D-ribosyl)acetamidine + L-glutamate + ADP + phosphate + H(+)
- PurM, Phosphoribosylaminoimidazole (AIR) synthetase (COG0150; EC 6.3.3.1): IPG41_05575 (QQR54631.1, 374 aa)
  2-formamido-N(1)-(5-O-phospho-beta-D-ribosyl)acetamidine + ATP = 5-amino-1-(5-phospho-beta-D-ribosyl)imidazole + ADP + phosphate + H(+)
- PurE, Phosphoribosylcarboxyaminoimidazole (NCAIR) mutase (COG0041; EC 5.4.99.18): IPG41_00685 (QQR55080.1, 156 aa)
  5-carboxyamino-1-(5-phospho-D-ribosyl)imidazole + H(+) = 5-amino-1-(5-phospho-D-ribosyl)imidazole-4-carboxylate
- PurC, Phosphoribosylaminoimidazole-succinocarboxamide (SAICAR) synthase (COG0152; EC 6.3.2.6): IPG41_00680 (QQR55079.1, 324 aa)
  5-amino-1-(5-phospho-D-ribosyl)imidazole-4-carboxylate + L-aspartate + ATP = (2S)-2-[5-amino-1-(5-phospho-beta-D-ribosyl)imidazole-4-carboxamido]succinate + ADP + phosphate + 2 H(+)
- PurB, Adenylosuccinate lyase (COG0015; EC 4.3.2.2): IPG41_00690 (QQR55081.1, 446 aa)
  (1) N(6)-(1,2-dicarboxyethyl)-AMP = fumarate + AMP. (2) (2S)-2-[5-amino-1-(5-phospho-beta-D-ribosyl)imidazole-4-carboxamido]succinate = 5-amino-1-(5-phospho-beta-D-ribosyl)imidazole-4-carboxamide + fumarate
- PurH, Phosphoribosylaminoimidazolecarboxamide formyltransferase (AICAR transformylase) (COG0138; EC 2.1.2.3): IPG41_05820 (QQR54676.1, 523 aa)
  (6R)-10-formyltetrahydrofolate + 5-amino-1-(5-phospho-beta-D-ribosyl)imidazole-4-carboxamide = 5-formamido-1-(5-phospho-D-ribosyl)imidazole-4-carboxamide + (6S)-5,6,7,8-tetrahydrofolate
- PurP, Phosphoribosylaminoimidazolecarboxamide-formate ligase (FAICAR synthetase) (COG1759; EC 6.3.4.23): IPG41_05850 (QQR54681.1, 400 aa)
  5-amino-1-(5-phospho-beta-D-ribosyl)imidazole-4-carboxamide + formate + ATP = 5-formamido-1-(5-phospho-D-ribosyl)imidazole-4-carboxamide + ADP + phosphate
- PurA, Adenylosuccinate synthase (COG0104; EC 6.3.4.4): IPG41_00640 (QQR55071.1, 426 aa)
  IMP + L-aspartate + GTP = N(6)-(1,2-dicarboxyethyl)-AMP + GDP + phosphate + 2 H(+)
- GuaA1, GMP synthase, glutamine amidotransferase domain (COG0518; EC 6.3.5.2): IPG41_04615 (QQR54456.1, 611 aa)
  XMP + L-glutamine + ATP + H2O = GMP + L-glutamate + AMP + diphosphate + 2 H(+)
- GuaA2, GMP synthase, PP-ATPase domain/subunit (COG0519; EC 6.3.5.2): IPG41_04615 (QQR54456.1, 611 aa)
  XMP + L-glutamine + ATP + H2O = GMP + L-glutamate + AMP + diphosphate + 2 H(+)
Not found in this genome: PurT (COG0027), PurU (COG0788), PurL1 (COG0046), PurS (COG1828), PurK (COG0026), PurO (COG3363), GuaB (COG0516)

Pathway or system: Purine biosynthesis.
